5-phospho-alpha-D-ribose 1-diphosphate biosynthesis in Geothermobacter hydrogeniphilus

Class: Metabolic intermediate biosynthesis. Proteins placed by automatic annotation (unreviewed entries).

Sub-pathway: 5-phospho-alpha-D-ribose 1-diphosphate from D-ribose 5-phosphate (route I)
Step 1 of 1: ribose-phosphate diphosphokinase (EC 2.7.6.1). Genes: prs (B5V00_02980, A0A1X0YD45)
  D-ribose 5-phosphate + ATP = 5-phospho-alpha-D-ribose 1-diphosphate + AMP + H(+) [RHEA:15609]

Not placed at a step:
Member: phosphopentomutase (EC 5.4.2.7). Genes: deoB (B5V00_08135, A0A1X0Y5Q3)
  alpha-D-ribose 1-phosphate = D-ribose 5-phosphate [RHEA:18793]
  2-deoxy-alpha-D-ribose 1-phosphate = 2-deoxy-D-ribose 5-phosphate [RHEA:27658]
